UDP-alpha-D-xylose biosynthesis in Bugula neritina

Class: Nucleotide-sugar biosynthesis. Proteins placed by automatic annotation (unreviewed entries).

Sub-pathway: UDP-alpha-D-xylose from UDP-alpha-D-glucuronate
Step 1 of 1: UDP-glucuronate decarboxylase (EC 4.1.1.35). Genes: EB796_024423 (A0A7J7ITK6), EB796_010859 (A0A7J7JYN8)
  UDP-alpha-D-glucuronate + H(+) = UDP-alpha-D-xylose + CO2 [RHEA:23916]

Not placed at a step:
Other members. Genes: EB796_003671 (A0A7J7KIE5)
